A KEGG organism pathway
Organism: Pseudanabaena galeata (Prokaryotes > Bacteria > Cyanobacteriota > Pseudanabaena)
Projected from a reference pathway through KEGG orthologs, so not all of it need apply to this organism.
Only part of this genome's gene assignments is listed here.

## Interactions and regulation (reference wiring, genes placed by orthology)
Key: -> activation, -| inhibition, => induced expression, =| repressed expression, --- binding, -+- dissociation, ..> indirect effect, -/- lost interaction, ... state change.
Orthophosphate is linked to OA858_16930 [phoR] (relation type not given)

## Genes
cydB (OA858_25290): cytochrome bd ubiquinol oxidase subunit II [K00426; EC 7.1.1.7]
wecB (OA858_04925): UDP-N-acetylglucosamine 2-epimerase (non-hydrolysing) [K01791; EC 5.1.3.14]
OA858_19965: polysaccharide export protein [K01991]
dnaA (OA858_00005): chromosomal replication initiator protein [K02313]
uraH (OA858_04330): 5-hydroxyisourate hydrolase [K07127; EC 3.5.2.17]
msrP (OA858_18510): methionine sulfoxide reductase catalytic subunit [K07147; EC 1.8.-.-]
OA858_00840: D-alanyl-D-alanine carboxypeptidase family protein [K07260; EC 3.4.17.14]
OA858_16930: HAMP domain-containing sensor histidine kinase [K07636; EC 2.7.13.3]
OA858_08250: M15 family metallopeptidase [K08641; EC 3.4.13.22]
OA858_09725: cyclic nucleotide-binding domain-containing protein [K10914]
OA858_15385: Crp/Fnr family transcriptional regulator [K10914]
OA858_26240: cation efflux system protein involved in nickel and cobalt tolerance [K11331; EC 3.2.1.17]
OA858_12975: methyl-accepting chemotaxis protein [K11525]
OA858_08050: metal ABC transporter ATP-binding protein [K11603; EC 7.2.2.5]

The pathway described above: Two-component system - Pseudanabaena galeata
KEGG pathway pgx02020
Class: Environmental Information Processing > Signal transduction
